Fatty acid beta-oxidation in Nocardia uniformis

Class: Lipid metabolism. Proteins placed by automatic annotation (unreviewed entries).

Member: enoyl-CoA hydratase (EC 4.2.1.17); 3-hydroxyacyl-CoA dehydrogenase (EC 1.1.1.35). Genes: HLB23_25970 (A0A849C3N0)
  a (3S)-3-hydroxyacyl-CoA = a (2E)-enoyl-CoA + H2O [RHEA:16105]
  a (3S)-3-hydroxyacyl-CoA + NAD(+) = a 3-oxoacyl-CoA + NADH + H(+) [RHEA:22432]
  a 4-saturated-(3S)-3-hydroxyacyl-CoA = a (3E)-enoyl-CoA + H2O [RHEA:20724]
Member: 3-hydroxyacyl-CoA dehydrogenase (EC 1.1.1.35). Genes: HLB23_13850 (A0A849CD06)
  a (3S)-3-hydroxyacyl-CoA + NAD(+) = a 3-oxoacyl-CoA + NADH + H(+) [RHEA:22432]
Other members. Genes: HLB23_26655 (A0A849C3V5)
